Organism: Kluyvera genomosp. 3. Proteins placed by automatic annotation (unreviewed entries).

Sub-pathway: 2,5-dioxopentanoate from D-glucarate
Step 1 of 2: glucarate dehydratase (EC 4.2.1.40). Genes: gudD (GY169_04950, A0A6G9RGW8)
  D-glucarate = 5-dehydro-4-deoxy-D-glucarate + H2O [RHEA:14573]

Pathway: D-glucarate degradation (carbohydrate acid metabolism) in Kluyvera genomosp. 3.
